# Starch and sucrose metabolism - Novosphingobium decolorationis
KEGG pathway ndr00500
Organism: Novosphingobium decolorationis (Prokaryotes > Bacteria > Alphaproteobacteria > Novosphingobium)
Projected from a reference pathway through KEGG orthologs, so not all of it need apply to this organism.
Only part of this genome's gene assignments is listed here.
Class: Metabolism > Carbohydrate metabolism

Glycogen biosynthesis, glucose-1P => glycogen/starch (module M00854, complete in this genome):
(1) D-Glucose 1-phosphate => UDP-glucose. UTP + D-Glucose 1-phosphate <=> Diphosphate + UDP-glucose (R00289, EC 2.7.7.9). Catalysed by UTP--glucose-1-phosphate uridylyltransferase: HT578_12405.
(2) UDP-glucose => Amylose. Reaction R00292.
(3) From the substrate of step 1: D-Glucose 1-phosphate => ADP-glucose. ATP + D-Glucose 1-phosphate <=> Diphosphate + ADP-glucose (R00948, EC 2.7.7.27). Catalysed by glucose-1-phosphate adenylyltransferase: glgC (HT578_05410).
(4) ADP-glucose => Amylose. ADP-glucose + Amylose <=> ADP + Amylose (R02421, EC 2.4.1.21). Catalysed by starch synthase: glgA (HT578_05405).
(5) Amylose <=> Starch (R02110, EC 2.4.1.18). Catalysed by 1,4-alpha-glucan branching enzyme: glgB (HT578_05415).

Glycogen degradation, glycogen => glucose-6P (module M00855, complete in this genome):
(1) Starch => D-Glucose 1-phosphate. Starch + Orthophosphate <=> Amylose + D-Glucose 1-phosphate (R02111, EC 2.4.1.1). Catalysed by glycogen phosphorylase: HT578_05420; 4-alpha-glucanotransferase: malQ (HT578_20720); glycogen debranching enzyme: glgX (HT578_05400).
(2) D-Glucose 1-phosphate <=> D-Glucose 6-phosphate (R08639, EC 5.4.2.2). Catalysed by phosphoglucomutase: HT578_20710.

Further reactions:
D-Glucose 1-phosphate => CDP-glucose. CTP + D-Glucose 1-phosphate <=> Diphosphate + CDP-glucose (R00956, EC 2.7.7.33). Catalysed by glucose-1-phosphate cytidylyltransferase: rfbF (HT578_04925).
D-Glucose => D-Glucose 6-phosphate. ATP + D-Glucose <=> ADP + D-Glucose 6-phosphate (R00299, EC 2.7.1.2). Catalysed by glucokinase: HT578_18715.
D-Glucose 6-phosphate <=> D-Fructose 6-phosphate (R00771, EC 5.3.1.9). Catalysed by glucose-6-phosphate isomerase: pgi (HT578_04365).
UDP-glucose + D-Glucose 6-phosphate => alpha,alpha'-Trehalose 6-phosphate. UDP-glucose + alpha-D-Glucose 6-phosphate <=> UDP + alpha,alpha'-Trehalose 6-phosphate (R02737, EC 2.4.1.15). Catalysed by trehalose 6-phosphate synthase: otsA (HT578_08330), HT578_10965.
alpha,alpha'-Trehalose 6-phosphate => alpha,alpha-Trehalose. alpha,alpha'-Trehalose 6-phosphate + H2O <=> alpha,alpha-Trehalose + Orthophosphate (R02778, EC 3.1.3.12). Catalysed by trehalose 6-phosphate phosphatase: otsB (HT578_08320).
Cellobiose => D-Glucose. Cellobiose + H2O <=> 2 D-Glucose (R00306, EC 3.2.1.21). Catalysed by beta-glucosidase: HT578_16900, HT578_18650; beta-glucosidase: HT578_19825.
Cellodextrin => Cellobiose + D-Glucose. Cellodextrin + (n-2) H2O <=> (n-2) D-Glucose + Cellobiose (R02887, EC 3.2.1.21). Catalysed by beta-glucosidase: HT578_16900, HT578_18650; beta-glucosidase: HT578_19825.
Maltose => D-Glucose. Maltose + H2O <=> 2 D-Glucose (R00028, EC 3.2.1.20). Catalysed by alpha-glucosidase: HT578_02420, HT578_02425.
Maltose => D-Glucose + Amylose. Amylose + n D-Glucose <=> n Maltose (R05196, EC 2.4.1.25). Catalysed by 4-alpha-glucanotransferase: malQ.
Sucrose => D-Glucose + D-Fructose. Sucrose + H2O <=> D-Fructose + D-Glucose (R00801, EC 3.2.1.20). Catalysed by alpha-glucosidase: HT578_02420, HT578_02425.
D-Fructose => D-Fructose 6-phosphate. ATP + D-Fructose <=> ADP + D-Fructose 6-phosphate (R00760, EC 2.7.1.4). Catalysed by fructokinase: HT578_05650.
UDP-glucose => Cellulose. UDP-glucose + Cellulose <=> UDP + Cellulose (R02889, EC 2.4.1.12). Catalysed by cellulose synthase (UDP-forming): bcsA (HT578_06945).
beta-D-Glucoside => D-Glucose. beta-D-Glucoside + H2O <=> D-Glucose + ROH (R03527, EC 3.2.1.21). Catalysed by beta-glucosidase: HT578_16900, HT578_18650; beta-glucosidase: HT578_19825.

Modules complete in this genome:
Glycogen degradation, glycogen => glucose-6P (M00855)
Glycogen biosynthesis, glucose-1P => glycogen/starch (M00854)
